Methane metabolism - Trichophyton benhamiae
KEGG pathway abe00680
Organism: Trichophyton benhamiae (Eukaryotes > Fungi > Ascomycetes > Eurotiomycetes)
Projected from a reference pathway through KEGG orthologs, so not all of it need apply to this organism.
Class: Metabolism > Energy metabolism

Serine biosynthesis, glycerate-3P => serine (module M00020, complete in this genome):
1) 3-Phospho-D-glycerate => 3-Phosphonooxypyruvate. 3-Phospho-D-glycerate + NAD+ <=> 3-Phosphonooxypyruvate + NADH + H+ (R01513, EC 1.1.1.95). Catalysed by D-3-phosphoglycerate dehydrogenase / 2-oxoglutarate reductase: ARB_00893, ARB_07891.
2) 3-Phosphonooxypyruvate => O-Phospho-L-serine. O-Phospho-L-serine + 2-Oxoglutarate <=> 3-Phosphonooxypyruvate + L-Glutamate (R04173, EC 2.6.1.52). Catalysed by phosphoserine aminotransferase: ARB_04156.
3) O-Phospho-L-serine => L-Serine. O-Phospho-L-serine + H2O <=> L-Serine + Orthophosphate (R00582, EC 3.1.3.3). Catalysed by phosphoserine phosphatase: ARB_07275.

Formaldehyde assimilation, xylulose monophosphate pathway (module M00344, partly present):
1) Formaldehyde => Glycerone. Reaction R01440. No gene is listed for this step.
2) Glycerone => Glycerone phosphate. ATP + Glycerone <=> ADP + Glycerone phosphate (R01011, EC 2.7.1.29). Catalysed by triose/dihydroxyacetone kinase / FAD-AMP lyase (cyclizing): ARB_03384.
3) Glycerone phosphate <=> D-Fructose 1,6-bisphosphate. D-Fructose 1,6-bisphosphate <=> Glycerone phosphate + D-Glyceraldehyde 3-phosphate (R01068, EC 4.1.2.13). Catalysed by fructose-bisphosphate aldolase, class II: ARB_02876, ARB_02934.
4) D-Fructose 1,6-bisphosphate => D-Fructose 6-phosphate. D-Fructose 1,6-bisphosphate + H2O <=> D-Fructose 6-phosphate + Orthophosphate (R00762, EC 3.1.3.11). Catalysed by fructose-1,6-bisphosphatase I: ARB_02323.

Further reactions:
  Glycine => L-Serine. 5,10-Methylenetetrahydrofolate + Glycine + H2O <=> Tetrahydrofolate + L-Serine (R00945, EC 2.1.2.1). Catalysed by glycine hydroxymethyltransferase: ARB_01165, ARB_07697.
  L-Serine => Hydroxypyruvate. L-Serine + Glyoxylate <=> Hydroxypyruvate + Glycine (R00588, EC 2.6.1.45). Catalysed by alanine-glyoxylate transaminase / serine-glyoxylate transaminase / serine-pyruvate transaminase: ARB_08028.
  2-Phospho-D-glycerate <=> Phosphoenolpyruvate. 2-Phospho-D-glycerate <=> Phosphoenolpyruvate + H2O (R00658, EC 4.2.1.11). Catalysed by enolase 1/2/3: ARB_01037.
  Acetate <=> Acetyl phosphate. ATP + Acetate <=> ADP + Acetyl phosphate (R00315, EC 2.7.2.1). Catalysed by acetate kinase: ARB_05681.
  Acetate <=> Acetyl-CoA. ATP + Acetate + CoA <=> AMP + Diphosphate + Acetyl-CoA (R00235, EC 6.2.1.1). Catalysed by acetyl-CoA synthetase: ARB_02294.
  D-Fructose 6-phosphate => D-Fructose 1,6-bisphosphate. ATP + D-Fructose 6-phosphate <=> ADP + D-Fructose 1,6-bisphosphate (R00756, EC 2.7.1.11). Catalysed by 6-phosphofructokinase 1: ARB_05993.
  L-Serine => 5,10-Methylenetetrahydromethanopterin. L-Serine + 5,6,7,8-Tetrahydromethanopterin <=> 5,10-Methylenetetrahydromethanopterin + Glycine + H2O (R09099, EC 2.1.2.1). Catalysed by glycine hydroxymethyltransferase: ARB_01165, ARB_07697.
  2-Phospho-D-glycerate <=> 3-Phospho-D-glycerate (R01518, EC 5.4.2.12). Catalysed by 2,3-bisphosphoglycerate-independent phosphoglycerate mutase: ARB_01167.
  Formate => CO2. Formate + NAD+ <=> H+ + CO2 + NADH (R00519, EC 1.17.1.9). Catalysed by formate dehydrogenase: ARB_04112.
  S-(Hydroxymethyl)glutathione => S-Formylglutathione. S-(Hydroxymethyl)glutathione + NAD+ <=> S-Formylglutathione + NADH + H+ (R06983, EC 1.1.1.284). Catalysed by S-(hydroxymethyl)glutathione dehydrogenase / alcohol dehydrogenase: ARB_06379.
  S-Formylglutathione => Formate. S-Formylglutathione + H2O <=> Formate + Glutathione (R00527, EC 3.1.2.12). Catalysed by S-formylglutathione hydrolase: ARB_01286.

Modules complete in this genome:
  Serine biosynthesis, glycerate-3P => serine (M00020)
